Organism: Spirosoma endophyticum. Proteins placed by automatic annotation (unreviewed entries).

Sub-pathway: phosphatidylethanolamine from CDP-diacylglycerol
Step 2 of 2: phosphatidylserine decarboxylase (EC 4.1.1.65). Genes: psd (SAMN05216167_109102, A0A1I1WXI0)
  a 1,2-diacyl-sn-glycero-3-phospho-L-serine + H(+) = a 1,2-diacyl-sn-glycero-3-phosphoethanolamine + CO2 [RHEA:20828]

Pathway: phosphatidylethanolamine biosynthesis (phospholipid metabolism) in Spirosoma endophyticum.
